Pathway: Steroid degradation - Candidatus Phaeomarinibacter ectocarpi
KEGG pathway pect00984
Organism: Candidatus Phaeomarinibacter ectocarpi (Prokaryotes > Bacteria > Alphaproteobacteria > Phaeomarinibacter)
Genes are placed on KEGG's reference pathway by orthology. The organism may not use every step.
Only part of this genome's gene assignments is listed here.
Class: Metabolism > Xenobiotics biodegradation and metabolism

Reactions:
  Delta4-Dafachronic acid => (25S)-3-Oxocholest-4-en-26-oyl-CoA. ATP + Delta4-Dafachronic acid + CoA <=> AMP + Diphosphate + (25S)-3-Oxocholest-4-en-26-oyl-CoA (R10770, EC 6.2.1.42). Catalysed by 3-oxocholest-4-en-26-oate---CoA ligase: BN1012_Phect576.
  (25R)-3-Oxocholest-4-en-26-oate => (25R)-3-Oxocholest-4-en-26-oyl-CoA. (25R)-3-Oxocholest-4-en-26-oate + ATP + CoA <=> (25R)-3-Oxocholest-4-en-26-oyl-CoA + AMP + Diphosphate (R13461, EC 6.2.1.42). Catalysed by 3-oxocholest-4-en-26-oate---CoA ligase: BN1012_Phect576.
  (25R)-3-Oxocholest-4-en-26-oyl-CoA <=> (25S)-3-Oxocholest-4-en-26-oyl-CoA (R13462, EC 5.1.99.4). Catalysed by alpha-methylacyl-CoA racemase: BN1012_Phect2921.
